RNA processing > RNA modification > dihydrouridylation
Oropetium thomaeum, MapMan bin assignment (PLAZA 5.0)

Identifier: 16.5.4
Parent bin: RNA processing > RNA modification
Child terms with annotated genes: RNA processing > RNA modification > dihydrouridylation > tRNA dihydrouridine synthase (4)

RNA processing > RNA modification > dihydrouridylation > tRNA dihydrouridine synthase (4):
Ot_Chr2_g16368, Ot_Chr6_g12196, Ot_Chr6_g23857, Ot_Chr6_g26151
